Protoporphyrin-IX biosynthesis in Proteus mirabilis HI4320

Class: Porphyrin-containing compound metabolism. Proteins placed by automatic annotation (unreviewed entries).

Sub-pathway: coproporphyrinogen-III from 5-aminolevulinate
Step 1 of 4: porphobilinogen synthase (EC 4.2.1.24). Genes: hemB (PMI1455, B4EX90)
  2 5-aminolevulinate = porphobilinogen + 2 H2O + H(+) [RHEA:24064]
Step 3 of 4: uroporphyrinogen-III synthase (EC 4.2.1.75). Genes: hemD (PMI3331, B4F1X2)
  hydroxymethylbilane = uroporphyrinogen III + H2O [RHEA:18965]

Sub-pathway: protoporphyrinogen-IX from coproporphyrinogen-III (AdoMet route)
Step 1 of 1: coproporphyrinogen dehydrogenase (EC 1.3.98.3). Genes: hemN (PMI2885, B4EZI7)
  coproporphyrinogen III + 2 S-adenosyl-L-methionine = protoporphyrinogen IX + 2 5'-deoxyadenosine + 2 L-methionine + 2 CO2 [RHEA:15425]

Sub-pathway: protoporphyrin-IX from protoporphyrinogen-IX
Step 1 of 1: protoporphyrinogen IX dehydrogenase (quinone) (EC 1.3.5.3). Genes: hemG (PMI3554, B4EWE6)
  protoporphyrinogen IX + 3 a menaquinone = protoporphyrin IX + 3 a menaquinol [RHEA:27409]
  protoporphyrinogen IX + 3 a quinone = protoporphyrin IX + 3 a quinol [RHEA:65032]
  protoporphyrinogen IX + 3 a ubiquinone = protoporphyrin IX + 3 a ubiquinol [RHEA:63936]
